MapMan bin: Cell division > cytokinesis > preprophase microtubule organization > microtubule orientation-stabilizing factor
Species: Oryza sativa Japonica Group
Database: MapMan bin assignment (MapMan store resource 541)
Identifier: 13.4.1.5
Parent bin: Cell division > cytokinesis > preprophase microtubule organization

Genes assigned to this bin (2):
- LOC4332858 (protein ABERRANT POLLEN TRANSMISSION 1)
- LOC_Os03g47760
